Glyoxylate and dicarboxylate metabolism in Actinoalloteichus cyanogriseus NRRL B 2194
Subsystem of EMBL GEMs Actinoalloteichus cyanogriseus NRRL B 2194, a genome-scale metabolic model of Actinoalloteichus cyanogriseus NRRL B 2194. It holds 4 reactions and 6 genes.
The model file names no subsystems; reactions are grouped by the subsystem or pathway that their identifiers have in BiGG, VMH, KEGG or MetaCyc, so a group may be only a fragment of its pathway.

- Glycolate + O2 => Glyoxylate + Hydrogen peroxide in the cytosol. Glycolate oxidase (EC 1.1.3.15), encoded by WP_030104363.1 or WP_030225432.1.
- Glyoxylate + H2O + NAD+ => 2 H+ + NADH + Oxalate in the cytosol. Glyoxylate oxidase, encoded by WP_026419385.1 or WP_026419905.1.
- Glyoxylate + H2O + O2 => H+ + Hydrogen peroxide + Oxalate in the cytosol. Glyoxylate dehydrogenase (EC 1.2.3.5), encoded by WP_051713358.1.
- Glycine + H2O + O2 => Glyoxylate + Hydrogen peroxide + Ammonium in the cytosol. Glycine oxidase (EC 1.4.3.19, 1.4.3.3), encoded by WP_030106717.1.